Organism: Chryseobacterium aquaticum. Proteins placed by automatic annotation (unreviewed entries).

Member: glycine hydroxymethyltransferase (EC 2.1.2.1). Genes: glyA (AR438_00100, A0A0Q3LVV1)
  (6R)-5,10-methylene-5,6,7,8-tetrahydrofolate + glycine + H2O = (6S)-5,6,7,8-tetrahydrofolate + L-serine [RHEA:15481]
Member: methylenetetrahydrofolate reductase (NADH) (EC 1.5.1.54); methylenetetrahydrofolate reductase [NAD(P)H] (EC 1.5.1.20). Genes: AR438_16630 (A0A0Q3HN86)
  (6S)-5-methyl-5,6,7,8-tetrahydrofolate + NAD(+) = (6R)-5,10-methylene-5,6,7,8-tetrahydrofolate + NADH + H(+) [RHEA:19821]
Member: methenyltetrahydrofolate cyclohydrolase (EC 3.5.4.9); methylenetetrahydrofolate dehydrogenase (NADP(+)) (EC 1.5.1.5). Genes: folD (AR438_01225, A0A0Q3HVE3)
  (6R)-5,10-methenyltetrahydrofolate + H2O = (6R)-10-formyltetrahydrofolate + H(+) [RHEA:23700]
  (6R)-5,10-methylene-5,6,7,8-tetrahydrofolate + NADP(+) = (6R)-5,10-methenyltetrahydrofolate + NADPH [RHEA:22812]

Pathway: tetrahydrofolate interconversion (one-carbon metabolism) in Chryseobacterium aquaticum.
